# Pyruvate metabolism - Brucella suis 1330
KEGG pathway bms00620
Organism: Brucella suis 1330 (Prokaryotes > Bacteria > Alphaproteobacteria > Brucella)
Derived from the reference map by orthology, which does not show that the pathway is active here.
Class: Metabolism > Carbohydrate metabolism

[Pyruvate oxidation, pyruvate => acetyl-CoA (module M00307, complete in this genome)]
Step 1: Pyruvate + Thiamin diphosphate => 2-(alpha-Hydroxyethyl)thiamine diphosphate. Pyruvate + Thiamin diphosphate <=> 2-(alpha-Hydroxyethyl)thiamine diphosphate + CO2 (R00014, EC 1.2.4.1). Catalysed by pyruvate dehydrogenase E1 component subunit alpha: pdhA (BR1129); pyruvate dehydrogenase E1 component subunit beta: pdhB (BR1128).
Step 2: 2-(alpha-Hydroxyethyl)thiamine diphosphate + Enzyme N6-(lipoyl)lysine <=> [Dihydrolipoyllysine-residue acetyltransferase] S-acetyldihydrolipoyllysine + Thiamin diphosphate (R03270, EC 1.2.4.1). Catalysed by pyruvate dehydrogenase E1 component subunit alpha: pdhA; pyruvate dehydrogenase E1 component subunit beta: pdhB.
Step 3: [Dihydrolipoyllysine-residue acetyltransferase] S-acetyldihydrolipoyllysine <=> Acetyl-CoA + Enzyme N6-(dihydrolipoyl)lysine. Acetyl-CoA + Enzyme N6-(dihydrolipoyl)lysine <=> CoA + [Dihydrolipoyllysine-residue acetyltransferase] S-acetyldihydrolipoyllysine (R02569, EC 2.3.1.12). Catalysed by pyruvate dehydrogenase E2 component (dihydrolipoyllysine-residue acetyltransferase): aceF (BR1127), BRA0033.
  Alternative to steps 1-3: Pyruvate => Acetyl-CoA. Pyruvate + CoA + NAD+ <=> Acetyl-CoA + CO2 + NADH + H+ (R00209, EC 1.2.1.104). Catalysed by pyruvate dehydrogenase E1 component subunit alpha: pdhA; pyruvate dehydrogenase E1 component subunit beta: pdhB; dihydrolipoyl dehydrogenase: lpdA-1 (BR1126), lpdA-2 (BR1918), lpdA-3 (BRA0527); pyruvate dehydrogenase E2 component (dihydrolipoyllysine-residue acetyltransferase): aceF, BRA0033.
Step 4: Enzyme N6-(dihydrolipoyl)lysine <=> Enzyme N6-(lipoyl)lysine. Enzyme N6-(dihydrolipoyl)lysine + NAD+ <=> Enzyme N6-(lipoyl)lysine + NADH + H+ (R07618, EC 1.8.1.4). Catalysed by dihydrolipoyl dehydrogenase: lpdA-1, lpdA-2, lpdA-3.

[CAM (Crassulacean acid metabolism), light (module M00169, complete in this genome)]
Step 1: (S)-Malate <=> Pyruvate + CO2. (S)-Malate + NADP+ <=> Pyruvate + CO2 + NADPH + H+ (R00216, EC 1.1.1.40). Catalysed by malate dehydrogenase (oxaloacetate-decarboxylating)(NADP+): maeB (BR1017).
Step 2: Pyruvate <=> Phosphoenolpyruvate. ATP + Pyruvate + Orthophosphate <=> AMP + Phosphoenolpyruvate + Diphosphate (R00206, EC 2.7.9.1). Catalysed by pyruvate, orthophosphate dikinase: ppdK (BR0500).

[Further reactions]
  Acetyl phosphate <=> Acetate. ATP + Acetate <=> ADP + Acetyl phosphate (R00315, EC 2.7.2.1). Catalysed by acetate kinase: BRA0386.
  Oxaloacetate <=> (S)-Malate. (S)-Malate + NAD+ <=> Oxaloacetate + NADH + H+ (R00342, EC 1.1.1.37). Catalysed by malate dehydrogenase: mdh (BR1927).
  Phosphoenolpyruvate => Pyruvate. ATP + Pyruvate <=> ADP + Phosphoenolpyruvate (R00200, EC 2.7.1.40). Catalysed by pyruvate kinase: pyk (BR1748).
  Acetate <=> Acetyl adenylate. ATP + Acetate <=> Diphosphate + Acetyl adenylate (R00316, EC 6.2.1.1). Catalysed by acetyl-CoA synthetase: BR1811, BRA0450.
  Acetyl adenylate <=> Acetyl-CoA. Acetyl adenylate + CoA <=> AMP + Acetyl-CoA (R00236, EC 6.2.1.1). Catalysed by acetyl-CoA synthetase: BR1811, BRA0450.
  Acetyl-CoA => Acetoacetyl-CoA. 2 Acetyl-CoA <=> CoA + Acetoacetyl-CoA (R00238, EC 2.3.1.9). Catalysed by acetyl-CoA C-acetyltransferase: phbA-1 (BR1772), phbA-2 (BRA0448), BRA0794.
  Acetyl-CoA => (S)-Malate. (S)-Malate + CoA <=> Acetyl-CoA + H2O + Glyoxylate (R00472, EC 2.3.3.9). Catalysed by malate synthase: glcB (BR1648).
  Pyruvate => Oxaloacetate. ATP + Pyruvate + HCO3- <=> ADP + Orthophosphate + Oxaloacetate (R00344, EC 6.4.1.1). Catalysed by pyruvate carboxylase: pyc (BR1781).
  Acetate <=> Acetyl-CoA. Succinyl-CoA + Acetate <=> Acetyl-CoA + Succinate (R10343, EC 2.8.3.18). Catalysed by succinyl-CoA:acetate CoA-transferase: BR1058.
  Acetyl-CoA => Malonyl-CoA. ATP + Acetyl-CoA + HCO3- <=> ADP + Orthophosphate + Malonyl-CoA (R00742, EC 6.4.1.2). Catalysed by acetyl-CoA carboxylase, biotin carboxylase subunit: accC (BR0906); acetyl-CoA carboxylase carboxyl transferase subunit alpha: accA (BR2032); acetyl-CoA carboxylase carboxyl transferase subunit beta: accD (BR2107); acetyl-CoA carboxylase biotin carboxyl carrier protein: accB (BR0907).
  Acetyl-CoA <=> Acetate. Acetyl-CoA + Propanoate <=> Acetate + Propanoyl-CoA (R00928, EC 2.8.3.1). Catalysed by propionate CoA-transferase: BR2047.
  Acetyl-CoA => alpha-Isopropylmalate. alpha-Isopropylmalate + CoA <=> Acetyl-CoA + 3-Methyl-2-oxobutanoic acid + H2O (R01213, EC 2.3.3.13). Catalysed by 2-isopropylmalate synthase: BR0679, leuA (BR1566).
  (R)-Lactate => Pyruvate. (R)-Lactate + 2 Ferricytochrome c <=> Pyruvate + 2 Ferrocytochrome c + 2 H+ (R00197, EC 1.1.2.4). Catalysed by D-lactate dehydrogenase (cytochrome): BR1410.
  Oxaloacetate <=> Phosphoenolpyruvate. ATP + Oxaloacetate <=> ADP + Phosphoenolpyruvate + CO2 (R00341, EC 4.1.1.49). Catalysed by phosphoenolpyruvate carboxykinase (ATP): pckA (BR2089).
  Phosphoenolpyruvate => Pyruvate. Nucleoside triphosphate + Pyruvate <=> NDP + Phosphoenolpyruvate (R02320, EC 2.7.1.40). Catalysed by pyruvate kinase: pyk.
  (S)-Malate <=> Fumarate. (S)-Malate <=> Fumarate + H2O (R01082, EC 4.2.1.2). Catalysed by fumarate hydratase, class I: fumB (BR0961); fumarate hydratase, class II: fumC (BRA0192).
  (S)-Lactate => Pyruvate. (S)-Lactate + 2 Ferricytochrome c <=> Pyruvate + 2 Ferrocytochrome c + 2 H+ (R00196, EC 1.1.2.3). Catalysed by L-lactate dehydrogenase (cytochrome): lldD (BRA0920).
  Acetaldehyde <=> Acetate. Acetaldehyde + NAD+ + H2O <=> Acetate + NADH + H+ (R00710, EC 1.2.1.3). Catalysed by aldehyde dehydrogenase (NAD+): BRA0673, BRA1014.
  Acetaldehyde <=> Acetate. Acetaldehyde + NADP+ + H2O <=> Acetate + NADPH + H+ (R00711, EC 1.2.1.-). Catalysed by aldehyde dehydrogenase: BR0202.
  Ethanol <=> Acetaldehyde. Ethanol + NAD+ <=> Acetaldehyde + NADH + H+ (R00754, EC 1.1.1.1). Catalysed by alcohol dehydrogenase, propanol-preferring: BR0203, BR1061.
  (R)-S-Lactoylglutathione => (R)-Lactate. (R)-S-Lactoylglutathione + H2O <=> Glutathione + (R)-Lactate (R01736, EC 3.1.2.6). Catalysed by hydroxyacylglutathione hydrolase: BR1517, BR1936.
  (R)-Lactaldehyde <=> Methylglyoxal. (R)-Lactaldehyde + NAD+ <=> Methylglyoxal + NADH + H+ (R02527, EC 1.1.1.79). Catalysed by glyoxylate/hydroxypyruvate reductase: BR0005.
  (R)-S-Lactoylglutathione <=> Methylglyoxal. (R)-S-Lactoylglutathione <=> Glutathione + Methylglyoxal (R02530, EC 4.4.1.5). Catalysed by lactoylglutathione lyase: BR0056, gloA (BR1268).

[Compounds on the reference map, across all species]
Pyruvate; Acetyl-CoA; Acetate; Oxaloacetate; Succinate; Formate; Thiamin diphosphate; Phosphoenolpyruvate; Malonyl-CoA; Acetaldehyde; Fumarate; (S)-Malate; (S)-Lactate; Acetyl phosphate; (R)-Lactate; Acetoacetyl-CoA; (S)-Lactaldehyde; Ethanol; Methylglyoxal; (R)-Lactaldehyde; (R)-2-Hydroxybutane-1,2,4-tricarboxylate; (R)-2-Ethylmalate; alpha-Isopropylmalate; Acetylenedicarboxylate; (R)-S-Lactoylglutathione; 2-Hydroxyethylenedicarboxylate; 2-(alpha-Hydroxyethyl)thiamine diphosphate; Acetyl adenylate; 2-Propylmalate; Enzyme N6-(lipoyl)lysine; Enzyme N6-(dihydrolipoyl)lysine; [Dihydrolipoyllysine-residue acetyltransferase] S-acetyldihydrolipoyllysine

[Modules complete in this genome]
  Pyruvate oxidation, pyruvate => acetyl-CoA (M00307)
  CAM (Crassulacean acid metabolism), light (M00169)

[Related pathways]
  Glycolysis / Gluconeogenesis; Citrate cycle (TCA cycle); Fatty acid biosynthesis; Alanine, aspartate and glutamate metabolism; Glycine, serine and threonine metabolism; Valine, leucine and isoleucine biosynthesis; Lysine biosynthesis; Glyoxylate and dicarboxylate metabolism; Propanoate metabolism; Butanoate metabolism; Nicotinate and nicotinamide metabolism
